Organism: Eikenella corrodens ATCC 23834
Category: Metabolite Pathway / Metabolic
Propagated by homology from SMP0002073

Summary
The pathway begins with the introduction of deoxycytidine into the cytosol, either through a nupG symporter or a nupC symporter. Once inside it is deaminated when reacting with a water molecule, a hydrogen ion and a deoxycytidine deaminase resulting in the release of an ammonium and a deoxyuridine. Deoxyuridine can also be imported through a nupG symporter or a nupC symporter. Deoxyuridine can react with an ATP through a deoxyuridine kinase resulting in the release of a ADP , a hydrogen ion and a dUMP. Deoxyuridine can also react with a phosphate through a uracil phosphorylase resulting in the release of a uracil and a deoxy-alpha-D-ribose 1-phosphate. This compound in turn reacts with a thymine through a thymidine phosphorylase resulting in the release of a phosphate and a thymidine. Thymidine in turn reacts with an ATP through a thymidine kinase resulting in a release of an ADP, a hydrogen ion and a dTMP

Proteins
Transporter; Ribulose-phosphate 3-epimerase; Phosphoheptose isomerase; DNA ligase

Genes in the diagram
EIKCOROL_02100, EIKCOROL_00015, rpe, gmhA, EIKCOROL_01744

Compounds and other labels in the diagram
5-Thymidylic acid; Adenosine diphosphate; Adenosine triphosphate; Ammonium; Deoxycytidine; Deoxyribose 1-phosphate; Deoxyuridine; Hydrogen Ion; Magnesium; Phosphate; Protein; Thymidine; Thymine; Uracil; Water

Pathway: Salvage Pathways of Pyrimidine Deoxyribonucleotides (SMP0478874)